Photosynthesis > calvin cycle > ribulose-1,5-bisphosphat carboxylase/oxygenase (RuBisCo) activity > RuBisCo assembly > assembly factor (RAF2)
Zea mays, MapMan bin assignment (MapMan store resource 537)

Identifier: 1.2.1.2.6
Parent bin: Photosynthesis > calvin cycle > ribulose-1,5-bisphosphat carboxylase/oxygenase (RuBisCo) activity > RuBisCo assembly

Genes assigned to this bin (1):
- LOC100277322 (rubisco accumulation factor2)
